N-acetylneuraminate degradation in Actinoplanes missouriensis 431

Class: Amino-sugar metabolism. Proteins placed by automatic annotation (unreviewed entries).

Sub-pathway: D-fructose 6-phosphate from N-acetylneuraminate
Step 3 of 5: N-acylglucosamine-6-phosphate 2-epimerase (EC 5.1.3.9). Genes: AMIS_24630 (I0H3U6)
  an N-acyl-D-glucosamine 6-phosphate = an N-acyl-D-mannosamine 6-phosphate [RHEA:23932]
